Cyanoamino acid metabolism - Methylorubrum populi
KEGG pathway mpo00460
Organism: Methylorubrum populi (Prokaryotes > Bacteria > Alphaproteobacteria > Methylorubrum)
Derived from the reference map by orthology, which does not show that the pathway is active here.
Class: Metabolism > Metabolism of other amino acids

## Reactions
- Formamide => Ammonia. Formamide + H2O <=> Formate + Ammonia (R00524, EC 3.5.1.49). Catalysed by formamidase: Mpop_3566; formamidase: Mpop_1114.
- alpha-Aminopropiononitrile => Alanine. alpha-Aminopropiononitrile + 2 H2O <=> Alanine + Ammonia (R03542, EC 3.5.5.1). Catalysed by nitrilase: Mpop_0056, Mpop_1560.
- gamma-Amino-gamma-cyanobutanoate => Glutamate. gamma-Amino-gamma-cyanobutanoate + 2 H2O <=> Glutamate + Ammonia (R01887, EC 3.5.5.1). Catalysed by nitrilase: Mpop_0056, Mpop_1560.
- L-Asparagine => L-Aspartate. L-Asparagine + H2O <=> L-Aspartate + Ammonia (R00485, EC 3.5.1.1). Catalysed by L-asparaginase: Mpop_0827, Mpop_4846.
- 3-Cyano-L-alanine => gamma-Glutamyl-beta-cyanoalanine. 3-Cyano-L-alanine + L-Glutamate <=> gamma-Glutamyl-beta-cyanoalanine + H2O (R03970, EC 2.3.2.2). Catalysed by gamma-glutamyltranspeptidase / glutathione hydrolase: Mpop_1540.
- 3-Aminopropiononitrile => gamma-Glutamyl-beta-aminopropiononitrile. 3-Aminopropiononitrile + L-Glutamate <=> gamma-Glutamyl-beta-aminopropiononitrile + H2O (R03971, EC 2.3.2.2). Catalysed by gamma-glutamyltranspeptidase / glutathione hydrolase: Mpop_1540.
- Dhurrin => (S)-4-Hydroxymandelonitrile. Dhurrin + H2O <=> (S)-4-Hydroxymandelonitrile + beta-D-Glucose (R10035, EC 3.2.1.21). Catalysed by beta-glucosidase: Mpop_2442.
- Glycine <=> L-Serine. 5,10-Methylenetetrahydrofolate + Glycine + H2O <=> Tetrahydrofolate + L-Serine (R00945, EC 2.1.2.1). Catalysed by glycine hydroxymethyltransferase: Mpop_3366.
- Prunasin => Mandelonitrile. Prunasin + H2O <=> Mandelonitrile + D-Glucose (R02558, EC 3.2.1.21). Catalysed by beta-glucosidase: Mpop_2442.
- Amygdalin => Prunasin. Prunasin + D-Glucose <=> Amygdalin + H2O (R02985, EC 3.2.1.21). Catalysed by beta-glucosidase: Mpop_2442.
- Lotaustralin => (2R)-2-Hydroxy-2-methylbutanenitrile. Lotaustralin + H2O <=> (2R)-2-Hydroxy-2-methylbutanenitrile + beta-D-Glucose (R10039, EC 3.2.1.21). Catalysed by beta-glucosidase: Mpop_2442.
- Linamarin => Acetone cyanohydrin. Linamarin + H2O <=> Acetone cyanohydrin + beta-D-Glucose (R10040, EC 3.2.1.21). Catalysed by beta-glucosidase: Mpop_2442.
